L-proline biosynthesis in Pandion haliaetus

Class: Amino-acid biosynthesis. Proteins placed by automatic annotation (unreviewed entries).

Sub-pathway: L-glutamate 5-semialdehyde from L-glutamate
Step 2 of 2: glutamate-5-semialdehyde dehydrogenase (EC 1.2.1.41); glutamate 5-kinase (EC 2.7.2.11). Genes: Aldh18a1 (PANHAL_R11305, A0A7L2X3Y8)
  L-glutamate 5-semialdehyde + phosphate + NADP(+) = L-glutamyl 5-phosphate + NADPH + H(+) [RHEA:19541]
  L-glutamate + ATP = L-glutamyl 5-phosphate + ADP [RHEA:14877]

Sub-pathway: L-glutamate 5-semialdehyde from L-ornithine
Step 1 of 1: ornithine aminotransferase (EC 2.6.1.13). Genes: Oat (PANHAL_R06763, A0A7L2WBP5)
  a 2-oxocarboxylate + L-ornithine = L-glutamate 5-semialdehyde + an L-alpha-amino acid [RHEA:13877]
  L-ornithine + 2-oxoglutarate = L-glutamate 5-semialdehyde + L-glutamate [RHEA:25160]

Sub-pathway: L-proline from L-glutamate 5-semialdehyde
Step 1 of 1: pyrroline-5-carboxylate reductase (EC 1.5.1.2). Genes: Pycr3 (PANHAL_R06892, A0A7L2WCA1)
  L-proline + NAD(+) = (S)-1-pyrroline-5-carboxylate + NADH + 2 H(+) [RHEA:14105]
  L-proline + NADP(+) = (S)-1-pyrroline-5-carboxylate + NADPH + 2 H(+) [RHEA:14109]
Step 1 of 1: pyrroline-5-carboxylate reductase (EC 1.5.1.2). Genes: Pycr2 (PANHAL_R12208, A0A7L2WQS0)
  L-proline + NADP(+) = (S)-1-pyrroline-5-carboxylate + NADPH + 2 H(+) [RHEA:14109]
  L-proline + NAD(+) = (S)-1-pyrroline-5-carboxylate + NADH + 2 H(+) [RHEA:14105]
